Pyrimidine synthesis in Mageeibacillus indolicus 0009 5
Subsystem of AGORA2 Mageeibacillus indolicus 0009 5, a genome-scale metabolic model of Mageeibacillus indolicus 0009 5, version 2.01. It holds 10 reactions and 11 genes.
Reactions are grouped by the subsystem they have in other AGORA2 strains.

1. aspartate carbamoyltransferase, EC 2.1.3.2
   L-aspartate + Carbamoyl phosphate => N-Carbamoyl-L-aspartate + H+ + phosphate  (cytoplasm)
   Genes: HMPREF1632_RS07485 or HMPREF1632_RS07480

2. Dihydroorotase, EC 3.5.2.3
   (S)-dihydroorotate + H2O <=> N-Carbamoyl-L-aspartate + H+  (cytoplasm)
   Genes: HMPREF1632_RS02725

3. dihydoorotic acid dehydrogenase (quinone8), EC 1.3.5.2
   (S)-dihydroorotate + Ubiquinone-8 => Orotate + Ubiquinol-8  (cytoplasm)
   Genes: HMPREF1632_RS02715 and HMPREF1632_RS02720

4. Orotidine-5-phosphate pyrophosphate phosphoribosyltransferase, EC 2.4.2.10
   Orotate + 5-Phospho-alpha-D-ribose 1-diphosphate => Orotidine 5-phosphate + Diphosphate  (cytoplasm)
   Genes: HMPREF1632_RS02705

5. Orotidine-5-Phosphate Decarboxylase, EC 4.1.1.23
   H+ + Orotidine 5-phosphate => CO2 + UMP  (cytoplasm)
   Genes: HMPREF1632_RS02710

6. dihydroorotic acid (menaquinone-8), EC 1.3.5.2
   (S)-dihydroorotate + Menaquinone 8 => Menaquinol 8 + Orotate  (cytoplasm)
   Genes: HMPREF1632_RS02715 and HMPREF1632_RS02720

7. Uridine Kinase (ATP:Uridine), EC 2.7.1.213, 2.7.1.48
   ATP + Uridine => ADP + H+ + UMP  (cytoplasm)
   Genes: HMPREF1632_RS01370

8. uridine kinase (GTP:Uridine), EC 2.7.1.48
   GTP + Uridine => GDP + H+ + UMP  (cytoplasm)
   Genes: HMPREF1632_RS01370

9. uridine kinase (ITP:Uridine), EC 2.7.1.48
   ITP(3-) + Uridine => H+ + IDP(3-) + UMP  (cytoplasm)
   Genes: HMPREF1632_RS01370

10. yUMP synthetase, EC 4.2.1.70
   alpha-D-Ribose 5-phosphate + uracil <=> H2O + Pseudouridine 5-phosphate  (cytoplasm)
   Genes: HMPREF1632_RS05210 or (HMPREF1632_RS04135 and HMPREF1632_RS03935)

Genes: HMPREF1632_RS07485, HMPREF1632_RS07480, HMPREF1632_RS02715, HMPREF1632_RS02720, HMPREF1632_RS02725, HMPREF1632_RS02710, HMPREF1632_RS02705, HMPREF1632_RS01370, HMPREF1632_RS05210, HMPREF1632_RS04135, HMPREF1632_RS03935